MapMan bin: Protein biosynthesis > aminoacyl-tRNA synthetase activities > threonine-tRNA ligase
Species: Carpinus fangiana
Database: MapMan bin assignment (PLAZA 5.0)
Identifier: 17.2.19
Parent bin: Protein biosynthesis > aminoacyl-tRNA synthetase activities

Genes assigned to this bin (4):
- Cfa020353
- Cfa009117
- Cfa006930
- Cfa025754
